Protoporphyrin-IX biosynthesis in Paralteromonas sediminis

Class: Porphyrin-containing compound metabolism. Proteins placed by automatic annotation (unreviewed entries).

Sub-pathway: 5-aminolevulinate from L-glutamyl-tRNA(Glu)
Step 1 of 2: glutamyl-tRNA reductase (EC 1.2.1.70). Genes: hemA (DRW07_06465, A0A3N5Y358)
  (S)-4-amino-5-oxopentanoate + tRNA(Glu) + NADP(+) = L-glutamyl-tRNA(Glu) + NADPH + H(+) [RHEA:12344]
Step 2 of 2: glutamate-1-semialdehyde 2,1-aminomutase (EC 5.4.3.8). Genes: hemL (DRW07_09875, A0A3N5Y0I8)
  (S)-4-amino-5-oxopentanoate = 5-aminolevulinate [RHEA:14265]

Sub-pathway: coproporphyrinogen-III from 5-aminolevulinate
Step 1 of 4: porphobilinogen synthase (EC 4.2.1.24). Genes: hemB (DRW07_09525, A0A3N5Y1F4)
  2 5-aminolevulinate = porphobilinogen + 2 H2O + H(+) [RHEA:24064]
Step 2 of 4: hydroxymethylbilane synthase (EC 2.5.1.61). Genes: hemC (DRW07_15875, A0A3N5XXW7)
  4 porphobilinogen + H2O = hydroxymethylbilane + 4 NH4(+) [RHEA:13185]
Step 4 of 4: uroporphyrinogen decarboxylase (EC 4.1.1.37). Genes: hemE (DRW07_15245, A0A3N5XWZ9)
  uroporphyrinogen III + 4 H(+) = coproporphyrinogen III + 4 CO2 [RHEA:19865]

Sub-pathway: protoporphyrinogen-IX from coproporphyrinogen-III (AdoMet route)
Step 1 of 1: coproporphyrinogen dehydrogenase (EC 1.3.98.3). Genes: hemN (DRW07_11355, A0A3N5Y7D3)
  coproporphyrinogen III + 2 S-adenosyl-L-methionine = protoporphyrinogen IX + 2 5'-deoxyadenosine + 2 L-methionine + 2 CO2 [RHEA:15425]

Sub-pathway: protoporphyrinogen-IX from coproporphyrinogen-III (O2 route)
Step 1 of 1: coproporphyrinogen oxidase (EC 1.3.3.3). Genes: hemF (DRW07_12060, A0A3N5Z7T0)
  coproporphyrinogen III + O2 + 2 H(+) = protoporphyrinogen IX + 2 CO2 + 2 H2O [RHEA:18257]

Sub-pathway: protoporphyrin-IX from protoporphyrinogen-IX
Step 1 of 1. Genes: DRW07_13260 (A0A3N5XXM4)
  protoporphyrinogen IX + 3 A = protoporphyrin IX + 3 AH2 [RHEA:62000]
